Gut microbiome atlas model msp_0863: Transport
Organism: unclassified Lachnospiraceae (metagenomic species pangenome msp_0863)
154 reactions.
The model file names no subsystems; reactions are grouped by the subsystem or pathway that their identifiers have in BiGG, VMH, KEGG or MetaCyc, so a group may be only a fragment of its pathway.

1. t_Cl
   Cl- [boundary] <=> Cl- [cytosol]

2. t_Sulfate
   Sulfate [boundary] <=> Sulfate [cytosol]

3. t_Cu2+
   Cu2+ [boundary] <=> Cu2+ [cytosol]

4. t_Mg
   Mg [boundary] <=> Mg [cytosol]

5. t_Ca2+
   Ca2+ [boundary] <=> Ca2+ [cytosol]

6. t_NH3
   NH3 [boundary] <=> NH3 [cytosol]

7. t_H2O
   H2O [boundary] <=> H2O [cytosol]

8. t_Biomass
   Biomass [boundary] <=> Biomass [cytosol]

9. t_D-Lactate
   D-Lactate [boundary] <=> D-Lactate [cytosol]

10. t_Ethanol
   Ethanol [boundary] <=> Ethanol [cytosol]

11. t_Formate
   Formate [boundary] <=> Formate [cytosol]

12. t_H2
   H2 [boundary] <=> H2 [cytosol]

13. t_L-Lactate
   L-Lactate [boundary] <=> L-Lactate [cytosol]

14. t_Nitrite
   Nitrite [boundary] <=> Nitrite [cytosol]

15. t_Phosphate
   Phosphate [boundary] <=> Phosphate [cytosol]

16. t_Propionate
   Propionate [boundary] <=> Propionate [cytosol]

17. t_O2
   O2 [boundary] <=> O2 [cytosol]

18. t_D-Glucose
   D-Glucose [boundary] <=> D-Glucose [cytosol]

19. t_CO2
   CO2 [boundary] <=> CO2 [cytosol]

20. t_Acetate
   Acetate [boundary] <=> Acetate [cytosol]

21. t_Succinate
   Succinate [boundary] <=> Succinate [cytosol]

22. t_(S,S)-2,3-Butanediol
   (S,S)-2,3-Butanediol [boundary] <=> (S,S)-2,3-Butanediol [cytosol]

23. t_BDOH
   BDOH [boundary] <=> BDOH [cytosol]

24. t_H2S
   H2S [boundary] <=> H2S [cytosol]

25. t_Fe2
   Fe2+ [boundary] <=> Fe2+ [cytosol]

26. t_fe3
   fe3 [boundary] <=> fe3 [cytosol]

27. t_Acetaldehyde
   Acetaldehyde [boundary] <=> Acetaldehyde [cytosol]

28. t_Adenosine
   Adenosine [boundary] <=> Adenosine [cytosol]

29. t_AMP
   AMP [boundary] <=> AMP [cytosol]

30. t_Amylotriose
   Amylotriose [boundary] <=> Amylotriose [cytosol]

31. t_BIOT
   BIOT [boundary] <=> BIOT [cytosol]

32. t_Cytidine
   Cytidine [boundary] <=> Cytidine [cytosol]

33. t_Cytosine
   Cytosine [boundary] <=> Cytosine [cytosol]

34. t_DAlanine
   D-Alanine [boundary] <=> D-Alanine [cytosol]

35. t_Deoxyadenosine
   Deoxyadenosine [boundary] <=> Deoxyadenosine [cytosol]

36. t_Deoxycytidine
   Deoxycytidine [boundary] <=> Deoxycytidine [cytosol]

37. t_Deoxyguanosine
   Deoxyguanosine [boundary] <=> Deoxyguanosine [cytosol]

38. t_Deoxyinosine
   Deoxyinosine [boundary] <=> Deoxyinosine [cytosol]

39. t_Deoxyuridine
   Deoxyuridine [boundary] <=> Deoxyuridine [cytosol]

40. t_DRibose
   D-Ribose [boundary] <=> D-Ribose [cytosol]

41. t_DSerine
   D-Serine [boundary] <=> D-Serine [cytosol]

42. t_Glycerol
   Glycerol [boundary] <=> Glycerol [cytosol]

43. t_GSH
   GSH [boundary] <=> GSH [cytosol]

44. t_Guanine
   Guanine [boundary] <=> Guanine [cytosol]

45. t_H2S2O3
   H2S2O3 [boundary] <=> H2S2O3 [cytosol]

46. t_Heme
   Heme [boundary] <=> Heme [cytosol]

47. t_Homocysteine
   Homocysteine [boundary] <=> Homocysteine [cytosol]

48. t_HYXN
   HYXN [boundary] <=> HYXN [cytosol]

49. t_Inosine
   Inosine [boundary] <=> Inosine [cytosol]

50. t_LAlanine
   L-Alanine [boundary] <=> L-Alanine [cytosol]

51. t_LArginine
   L-Arginine [boundary] <=> L-Arginine [cytosol]

52. t_LAsparagine
   L-Asparagine [boundary] <=> L-Asparagine [cytosol]

53. t_LAspartate
   L-Aspartate [boundary] <=> L-Aspartate [cytosol]

54. t_LCysteine
   L-Cysteine [boundary] <=> L-Cysteine [cytosol]

55. t_LGlutamate
   L-Glutamate [boundary] <=> L-Glutamate [cytosol]

56. t_LGlutamine
   L-Glutamine [boundary] <=> L-Glutamine [cytosol]

57. t_LHistidine
   L-Histidine [boundary] <=> L-Histidine [cytosol]

58. t_LInositol
   L-Inositol [boundary] <=> L-Inositol [cytosol]

59. t_LIsoleucine
   L-Isoleucine [boundary] <=> L-Isoleucine [cytosol]

60. t_LLeucine
   L-Leucine [boundary] <=> L-Leucine [cytosol]

61. t_LLysine
   L-Lysine [boundary] <=> L-Lysine [cytosol]

62. t_LMethionine
   L-Methionine [boundary] <=> L-Methionine [cytosol]

63. t_LPhenylalanine
   L-Phenylalanine [boundary] <=> L-Phenylalanine [cytosol]

64. t_LThreonine
   L-Threonine [boundary] <=> L-Threonine [cytosol]

65. t_LTryptophan
   L-Tryptophan [boundary] <=> L-Tryptophan [cytosol]

66. t_LTyrosine
   L-Tyrosine [boundary] <=> L-Tyrosine [cytosol]

67. t_LValine
   L-Valine [boundary] <=> L-Valine [cytosol]

68. t_Maltose
   Maltose [boundary] <=> Maltose [cytosol]

69. t_Niacin
   Niacin [boundary] <=> Niacin [cytosol]

70. t_Ornithine
   Ornithine [boundary] <=> Ornithine [cytosol]

71. t_PPi
   PPi [boundary] <=> PPi [cytosol]

72. t_Pyridoxol
   Pyridoxol [boundary] <=> Pyridoxol [cytosol]

73. t_XAN
   XAN [boundary] <=> XAN [cytosol]

74. t_(R)3Hydroxybutanoate
   (R)-3-Hydroxybutanoate [boundary] <=> (R)-3-Hydroxybutanoate [cytosol]

75. t_1,3Propanediol
   1,3-Propanediol [boundary] <=> 1,3-Propanediol [cytosol]

76. t_5Deoxyadenosine
   5'-Deoxyadenosine [boundary] <=> 5'-Deoxyadenosine [cytosol]

77. t_Acetoacetate
   Acetoacetate [boundary] <=> Acetoacetate [cytosol]

78. t_Calomide
   Calomide [boundary] <=> Calomide [cytosol]

79. t_Cbl
   Cbl [boundary] <=> Cbl [cytosol]

80. t_Citrate
   Citrate [boundary] <=> Citrate [cytosol]

81. t_CysGly
   Cys-Gly [boundary] <=> Cys-Gly [cytosol]

82. t_Glycine
   Glycine [boundary] <=> Glycine [cytosol]

83. t_Glycolaldehyde
   Glycolaldehyde [boundary] <=> Glycolaldehyde [cytosol]

84. t_LProline
   L-Proline [boundary] <=> L-Proline [cytosol]

85. t_Maltohexaose
   Maltohexaose [boundary] <=> Maltohexaose [cytosol]

86. t_Methanol
   Methanol [boundary] <=> Methanol [cytosol]

87. t_NAcetylDglucosamine
   N-Acetyl-D-glucosamine [boundary] <=> N-Acetyl-D-glucosamine [cytosol]

88. t_PM
   PM [boundary] <=> PM [cytosol]

89. t_Putrescine
   Putrescine [boundary] <=> Putrescine [cytosol]

90. t_Pyridoxal
   Pyridoxal [boundary] <=> Pyridoxal [cytosol]

91. t_Riboflavin
   Riboflavin [boundary] <=> Riboflavin [cytosol]

92. t_Sorbitol
   Sorbitol [boundary] <=> Sorbitol [cytosol]

93. t_Spermidine
   Spermidine [boundary] <=> Spermidine [cytosol]

94. t_Sucrose
   Sucrose [boundary] <=> Sucrose [cytosol]

95. t_Taurine
   Taurine [boundary] <=> Taurine [cytosol]

96. t_Thiamin
   Thiamin [boundary] <=> Thiamin [cytosol]

97. t_Thymidine
   Thymidine [boundary] <=> Thymidine [cytosol]

98. t_Thyminose
   Thyminose [boundary] <=> Thyminose [cytosol]

99. t_Uracil
   Uracil [boundary] <=> Uracil [cytosol]

100. t_Uridine
   Uridine [boundary] <=> Uridine [cytosol]

101. t_Mn2+
   Mn2+ [boundary] <=> Mn2+ [cytosol]

102. t_Fumarate
   Fumarate [boundary] <=> Fumarate [cytosol]

103. t_Adenine
   Adenine [boundary] <=> Adenine [cytosol]

104. t_Nicotinamide
   Nicotinamide [boundary] <=> Nicotinamide [cytosol]

105. t_4-Hydroxybenzoate
   4-Hydroxybenzoate [boundary] <=> 4-Hydroxybenzoate [cytosol]

106. t_Co2+
   Co2+ [boundary] <=> Co2+ [cytosol]

107. t_D-Glutamate
   D-Glutamate [boundary] <=> D-Glutamate [cytosol]

108. t_Chorismate
   Chorismate [boundary] <=> Chorismate [cytosol]

109. t_Folate
   Folate [boundary] <=> Folate [cytosol]

110. t_N-Acetyl-D-mannosamine
   N-Acetyl-D-mannosamine [boundary] <=> N-Acetyl-D-mannosamine [cytosol]

111. t_Siroheme
   Siroheme [boundary] <=> Siroheme [cytosol]

112. t_Menaquinone 7
   Menaquinone 7 [boundary] <=> Menaquinone 7 [cytosol]

113. NADH dehydrogenase (menaquinone-7 & 4 protons) (rxn13727), EC 1.6.5.3
   NADH [cytosol] + 5 H+ [cytosol] + Menaquinone 7 [cytosol] => NAD [cytosol] + mql7 [cytosol] + 4 H+ [extracellularC]

114. NADH dehydrogenase (Menaquinone 7 & 2 protons) (rxn12665)
   NADH [cytosol] + 3 H+ [cytosol] + Menaquinone 7 [cytosol] => NAD [cytosol] + mql7 [cytosol] + 2 H+ [extracellularC]

115. t_2-Demethylmenaquinone 8
   2-Demethylmenaquinone 8 [boundary] <=> 2-Demethylmenaquinone 8 [cytosol]

116. NADH dehydrogenase (demethylmenaquinone-8 & 3 protons) (periplasm) (rxn08974), EC 1.6.5.3
   NADH [cytosol] + 2-Demethylmenaquinone 8 [cytosol] + H+ [extracellularC] => NAD [cytosol] + 2-Demethylmenaquinol 8 [cytosol]

117. NADH dehydrogenase (demethylmenaquinone-8 & 2.8 protons) (rxn10124), EC 1.6.5.3
   NADH [cytosol] + 3.8 H+ [cytosol] + 2-Demethylmenaquinone 8 [cytosol] => NAD [cytosol] + 2-Demethylmenaquinol 8 [cytosol] + 2.8 H+ [extracellularC]

118. t_Menaquinone 8
   Menaquinone 8 [boundary] <=> Menaquinone 8 [cytosol]

119. NADH dehydrogenase (menaquinone-8 & 3 protons) (periplasm) (rxn08973), EC 1.6.5.3
   NADH [cytosol] + 4 H+ [cytosol] + Menaquinone 8 [cytosol] => NAD [cytosol] + Menaquinol 8 [cytosol] + 3 H+ [extracellularC]

120. NADH dehydrogenase (menaquinone-8 & 2 protons) (rxn10123), EC 1.6.5.3
   NADH [cytosol] + 3 H+ [cytosol] + Menaquinone 8 [cytosol] => NAD [cytosol] + Menaquinol 8 [cytosol] + 2 H+ [extracellularC]

121. t_Ubiquinone-8
   Ubiquinone-8 [boundary] <=> Ubiquinone-8 [cytosol]

122. t_2-Oxobutyrate
   2-Oxobutyrate [boundary] <=> 2-Oxobutyrate [cytosol]

123. t_3MOP
   3MOP [boundary] <=> 3MOP [cytosol]

124. t_ABEE
   ABEE [boundary] <=> ABEE [cytosol]

125. t_Neu5Ac
   Neu5Ac [boundary] <=> Neu5Ac [cytosol]

126. t_Glycerol-3-phosphate
   Glycerol-3-phosphate [boundary] <=> Glycerol-3-phosphate [cytosol]

127. t_H+
   H+ [boundary] <=> H+ [cytosol]

128. t_indol
   indol [boundary] <=> indol [cytosol]

129. t_Nicotinamide ribonucleotide
   Nicotinamide ribonucleotide [boundary] <=> Nicotinamide ribonucleotide [cytosol]

130. t_PAN
   PAN [boundary] <=> PAN [cytosol]

131. t_Pyridoxal phosphate
   Pyridoxal phosphate [boundary] <=> Pyridoxal phosphate [cytosol]

132. t_Zn2+
   Zn2+ [boundary] <=> Zn2+ [cytosol]

133. t_1,2-Diacyl-sn-glycerol dioctadecanoyl
   1,2-Diacyl-sn-glycerol dioctadecanoyl [boundary] <=> 1,2-Diacyl-sn-glycerol dioctadecanoyl [cytosol]

134. t_meso-2,6-Diaminopimelate
   meso-2,6-Diaminopimelate [boundary] <=> meso-2,6-Diaminopimelate [cytosol]

135. t_L-Serine
   L-Serine [boundary] <=> L-Serine [cytosol]

136. t_D-Fructose
   D-Fructose [boundary] <=> D-Fructose [cytosol]

137. t_D-Mannose
   D-Mannose [boundary] <=> D-Mannose [cytosol]

138. t_Cholesterol
   Cholesterol [boundary] <=> Cholesterol [cytosol]

139. t_beta D-Galactose
   beta D-Galactose [boundary] <=> beta D-Galactose [cytosol]

140. t_L-Fucose
   L-Fucose [boundary] <=> L-Fucose [cytosol]

141. t_Starch
   Starch [boundary] <=> Starch [cytosol]

142. t_octanoate
   octanoate [boundary] <=> octanoate [cytosol]

143. t_Melibiose
   Melibiose [boundary] <=> Melibiose [cytosol]

144. t_Amylose
   Amylose [boundary] <=> Amylose [cytosol]

145. t_Raffinose_Melitose
   Melitose [boundary] <=> Melitose [cytosol]

146. t_Isovaleric_acid
   Isovaleric acid [boundary] <=> Isovaleric acid [cytosol]

147. t_H2O2
   H2O2 [boundary] <=> H2O2 [cytosol]

148. t_Nitric_oxide
   NO [boundary] <=> NO [cytosol]

149. NADH dehydrogenase (ubiquinone-8 & 3 protons) (periplasm) (rxn08972), EC 1.6.5.3
   NADH [cytosol] + 4 H+ [cytosol] + Ubiquinone-8 [cytosol] => NAD [cytosol] + Ubiquinol-8 [cytosol] + 3 H+ [extracellularC]

150. NADH:ubiquinone oxidoreductase (rxn06111), EC 1.6.5.3, 1.6.99.3
   QH2 [cytosol] => Q [cytosol] + 2 H+ [extracellularC]

151. NADH dehydrogenase (ubiquinone-8 & 4 protons) (rxn13726), EC 1.6.5.3
   NADH [cytosol] + 5 H+ [cytosol] + Ubiquinone-8 [cytosol] => NAD [cytosol] + Ubiquinol-8 [cytosol] + 4 H+ [extracellularC]

152. NADH dehydrogenase (methylmenaquinone-7 & 4 protons) (rxn13729), EC 1.6.5.3
   NADH [cytosol] + 5 H+ [cytosol] + methylmenaquinone 7 [cytosol] => NAD [cytosol] + methymenaquinol 7 [cytosol] + 4 H+ [extracellularC]

153. NADH dehydrogenase (ubiquinone-8 & 3.5 protons) (rxn10122), EC 1.6.5.3
   NADH [cytosol] + 4.5 H+ [cytosol] + Ubiquinone-8 [cytosol] => NAD [cytosol] + Ubiquinol-8 [cytosol] + 3.5 H+ [extracellularC]

154. t_Sulfite
   Sulfite [boundary] <=> Sulfite [cytosol]